Porphyrin metabolism - Methanogenium organophilum
KEGG pathway mou00860
Organism: Methanogenium organophilum (Prokaryotes > Archaea > Methanobacteriota > Methanogenium)
Projected from a reference pathway through KEGG orthologs, so not all of it need apply to this organism.
Class: Metabolism > Metabolism of cofactors and vitamins

Cobalamin biosynthesis, anaerobic, uroporphyrinogen III => sirohydrochlorin => cobyrinate a,c-diamide (module M00924, partly present)
1. Uroporphyrinogen III => Precorrin 2. 2 S-Adenosyl-L-methionine + Uroporphyrinogen III <=> 2 S-Adenosyl-L-homocysteine + Precorrin 2 (R03194, EC 2.1.1.107). Catalysed by uroporphyrin-III C-methyltransferase: cobA (OU421_00730).
2. Precorrin 2 => Sirohydrochlorin. Precorrin 2 + NAD+ <=> Sirohydrochlorin + NADH + H+ (R03947, EC 1.3.1.76). Catalysed by precorrin-2 dehydrogenase: OU421_00755.
3. Sirohydrochlorin => Cobalt-sirohydrochlorin. Sirohydrochlorin + Cobalt ion <=> Cobalt-sirohydrochlorin + 2 H+ (R05807, EC 4.99.1.3). Catalysed by sirohydrochlorin cobalto/nickelchelatase: cfbA (OU421_12225).
4. Cobalt-sirohydrochlorin => Cobalt-factor III. Cobalt-sirohydrochlorin + S-Adenosyl-L-methionine <=> Cobalt-factor III + S-Adenosyl-L-homocysteine (R05808, EC 2.1.1.151). Catalysed by precorrin-2/cobalt-factor-2 C20-methyltransferase: OU421_02370.
5. Cobalt-factor III => Cobalt-precorrin 4. S-Adenosyl-L-methionine + Cobalt-factor III + Reduced acceptor <=> S-Adenosyl-L-homocysteine + Cobalt-precorrin 4 + Acceptor (R11580, EC 2.1.1.272). Catalysed by precorrin-3B C17-methyltransferase / cobalt-factor III methyltransferase: cobJ (OU421_02355).
6. Cobalt-precorrin 4 => Cobalt-precorrin 5A. Cobalt-precorrin 4 + S-Adenosyl-L-methionine <=> Cobalt-precorrin 5A + S-Adenosyl-L-homocysteine (R05810, EC 2.1.1.271). Catalysed by precorrin-4/cobalt-precorrin-4 C11-methyltransferase: OU421_02365.
7. Cobalt-precorrin 5A => Cobalt-precorrin 5B. Reaction R07772. No gene is listed for this step.
8. Cobalt-precorrin 5B => Cobalt-precorrin 6. Cobalt-precorrin 5B + S-Adenosyl-L-methionine <=> Cobalt-precorrin 6 + S-Adenosyl-L-homocysteine (R07773, EC 2.1.1.195). Catalysed by cobalt-precorrin-5B (C1)-methyltransferase: OU421_02345.
9. Cobalt-precorrin 6 => Cobalt-dihydro-precorrin 6. Reaction R05812. No gene is listed for this step.
10. Cobalt-dihydro-precorrin 6 => Cobalt-precorrin 7. Cobalt-dihydro-precorrin 6 + S-Adenosyl-L-methionine <=> Cobalt-precorrin 7 + S-Adenosyl-L-homocysteine + CO2 (R07774, EC 2.1.1.196). Catalysed by cobalt-precorrin-6B (C15)-methyltransferase: cbiT (OU421_02375).
11. Cobalt-precorrin 7 => Cobalt-precorrin 8. Cobalt-precorrin 7 + S-Adenosyl-L-methionine <=> Cobalt-precorrin 8 + S-Adenosyl-L-homocysteine (R07775, EC 2.1.1.289). Catalysed by cobalt-precorrin-7 (C5)-methyltransferase: OU421_02340.
12. Cobalt-precorrin 8 <=> Cobyrinate (R05814, EC 5.4.99.60). Catalysed by precorrin-8X/cobalt-precorrin-8 methylmutase: OU421_02350.
13. Cobyrinate => Cob(II)yrinate a,c diamide. Cobyrinate + 2 L-Glutamine + 2 ATP + 2 H2O <=> Cob(II)yrinate a,c diamide + 2 L-Glutamate + 2 ADP + 2 Orthophosphate (R05815, EC 6.3.5.11). Catalysed by cobyrinic acid a,c-diamide synthase: OU421_02400.

Heme biosynthesis, plants and bacteria, glutamate => heme (module M00121, partly present)
1. L-Glutamate => L-Glutamyl-tRNA(Glu). tRNA(Glu) + L-Glutamate + ATP <=> L-Glutamyl-tRNA(Glu) + Diphosphate + AMP (R05578, EC 6.1.1.17). Catalysed by glutamyl-tRNA synthetase: OU421_12760.
2. L-Glutamyl-tRNA(Glu) => (S)-4-Amino-5-oxopentanoate. L-Glutamyl-tRNA(Glu) + NADPH + H+ <=> (S)-4-Amino-5-oxopentanoate + tRNA(Glu) + NADP+ (R04109, EC 1.2.1.70). Catalysed by glutamyl-tRNA reductase: hemA (OU421_00750).
3. (S)-4-Amino-5-oxopentanoate => 5-Aminolevulinate. 5-Aminolevulinate <=> (S)-4-Amino-5-oxopentanoate (R02272, EC 5.4.3.8). Catalysed by glutamate-1-semialdehyde 2,1-aminomutase: hemL (OU421_00740).
4. 5-Aminolevulinate => Porphobilinogen. 2 5-Aminolevulinate <=> Porphobilinogen + 2 H2O (R00036, EC 4.2.1.24). Catalysed by porphobilinogen synthase: hemB (OU421_00745).
5. Porphobilinogen => Hydroxymethylbilane. 4 Porphobilinogen + H2O <=> Hydroxymethylbilane + 4 Ammonia (R00084, EC 2.5.1.61). Catalysed by hydroxymethylbilane synthase: hemC (OU421_00735).
6. Hydroxymethylbilane => Uroporphyrinogen III. Reaction R03165. No gene is listed for this step.
7. Uroporphyrinogen III => Coproporphyrinogen III. Reaction R03197. No gene is listed for this step.
8. Coproporphyrinogen III => Protoporphyrinogen IX. Reaction R03220 or R06895. No gene is listed for this step.
9. Protoporphyrinogen IX => Protoporphyrin. Protoporphyrinogen IX + 3 Quinone <=> Protoporphyrin + 3 Hydroquinone (R09489, EC 1.3.5.3). Catalysed by menaquinone-dependent protoporphyrinogen oxidase: OU421_09465.
10. Protoporphyrin => Heme. Reaction R00310. No gene is listed for this step.

Cobalamin biosynthesis, aerobic, uroporphyrinogen III => precorrin 2 => cobyrinate a,c-diamide (module M00925, partly present)
1. Uroporphyrinogen III => Precorrin 2. Reaction R03194 (cobA), as in step 1 of module M00924.
2. Precorrin 2 => Precorrin 3A. S-Adenosyl-L-methionine + Precorrin 2 <=> S-Adenosyl-L-homocysteine + Precorrin 3A + H+ (R03948, EC 2.1.1.130). Catalysed by precorrin-2/cobalt-factor-2 C20-methyltransferase: OU421_02370.
3. Precorrin 3A => Precorrin 3B. Reaction R05217. No gene is listed for this step.
4. Precorrin 3B => Precorrin 4. S-Adenosyl-L-methionine + Precorrin 3B <=> S-Adenosyl-L-homocysteine + Precorrin 4 (R05180, EC 2.1.1.131). Catalysed by precorrin-3B C17-methyltransferase / cobalt-factor III methyltransferase: cobJ.
5. Precorrin 4 => Precorrin 5. S-Adenosyl-L-methionine + Precorrin 4 <=> S-Adenosyl-L-homocysteine + Precorrin 5 (R05181, EC 2.1.1.133). Catalysed by precorrin-4/cobalt-precorrin-4 C11-methyltransferase: OU421_02365.
6. Precorrin 5 => Precorrin 6X. Reaction R05219. No gene is listed for this step.
7. Precorrin 6X => Precorrin 6Y. Reaction R05150. No gene is listed for this step.
8. Precorrin 6Y => Precorrin 8X. Reaction R05149. No gene is listed for this step.
9. Precorrin 8X <=> Hydrogenobyrinate (R05177, EC 5.4.99.61). Catalysed by precorrin-8X/cobalt-precorrin-8 methylmutase: OU421_02350.
10. Hydrogenobyrinate => Hydrogenobyrinate a,c diamide. Hydrogenobyrinate + 2 L-Glutamine + 2 ATP + 2 H2O <=> Hydrogenobyrinate a,c diamide + 2 Orthophosphate + 2 L-Glutamate + 2 ADP (R05224, EC 6.3.5.9). Catalysed by cobyrinic acid a,c-diamide synthase: OU421_02400.
11. Hydrogenobyrinate a,c diamide => Cob(II)yrinate a,c diamide. Reaction R05227. No gene is listed for this step.

Cobalamin biosynthesis, cobyrinate a,c-diamide => cobalamin (module M00122, partly present)
1. Cob(II)yrinate a,c diamide => Adenosyl cobyrinate a,c diamide. 2 ATP + 2 Cob(II)yrinate a,c diamide + [Reduced NADPH---hemoprotein reductase] <=> 2 Triphosphate + 2 Adenosyl cobyrinate a,c diamide + [Oxidized NADPH---hemoprotein reductase] (R12184, EC 2.5.1.17). Catalysed by cob(I)alamin adenosyltransferase: cobO (OU421_00415).
2. Adenosyl cobyrinate a,c diamide => Adenosyl cobyrinate hexaamide. Adenosyl cobyrinate a,c diamide + 4 L-Glutamine + 4 ATP + 4 H2O <=> Adenosyl cobyrinate hexaamide + 4 L-Glutamate + 4 Orthophosphate + 4 ADP (R05225, EC 6.3.5.10). Catalysed by adenosylcobyric acid synthase: OU421_09920.
3. Adenosyl cobyrinate hexaamide => Adenosyl cobinamide. ATP + Adenosyl cobyrinate hexaamide + (R)-1-Aminopropan-2-ol <=> ADP + Orthophosphate + Adenosyl cobinamide (R07302, EC 6.3.1.10). Catalysed by adenosylcobinamide-phosphate synthase: cbiB (OU421_06080).
4. Adenosyl cobinamide => Adenosyl cobinamide phosphate. Reaction R05221 or R06558. No gene is listed for this step.
* Alternative to steps 3-4: Adenosyl cobyrinate hexaamide => Adenosyl cobinamide phosphate. Adenosyl cobyrinate hexaamide + D-1-Aminopropan-2-ol O-phosphate + ATP <=> Adenosyl cobinamide phosphate + ADP + Orthophosphate (R06529, EC 6.3.1.10). Catalysed by adenosylcobinamide-phosphate synthase: cbiB.
5. Adenosyl cobinamide phosphate => Adenosine-GDP-cobinamide. Reaction R05222. No gene is listed for this step.
6. New starting compound: Dimethylbenzimidazole => N1-(5-Phospho-alpha-D-ribosyl)-5,6-dimethylbenzimidazole. Reaction R04148. No gene is listed for this step.
7. N1-(5-Phospho-alpha-D-ribosyl)-5,6-dimethylbenzimidazole => alpha-Ribazole. Reaction R04594. No gene is listed for this step.
8. Adenosine-GDP-cobinamide + alpha-Ribazole => Cobamide coenzyme. Cobamide coenzyme + GMP <=> Adenosine-GDP-cobinamide + alpha-Ribazole (R05223, EC 2.7.8.26). Catalysed by adenosylcobinamide-GDP ribazoletransferase: cobS (OU421_09085).

Coenzyme F430 biosynthesis, sirohydrochlorin => coenzyme F430 (module M00836, partly present)
1. Sirohydrochlorin => Nickel-sirohydrochlorin. Sirohydrochlorin + Nickel(2+) <=> Nickel-sirohydrochlorin + 2 H+ (R11626, EC 4.99.1.11). Catalysed by sirohydrochlorin cobalto/nickelchelatase: cfbA.
2. Nickel-sirohydrochlorin => Nickel-sirohydrochlorin a,c-diamide. Nickel-sirohydrochlorin + 2 ATP + 2 L-Glutamine + 2 H2O <=> Nickel-sirohydrochlorin a,c-diamide + 2 ADP + 2 L-Glutamate + 2 Orthophosphate (R11627, EC 6.3.5.12). Catalysed by Ni-sirohydrochlorin a,c-diamide synthase: cfbB (OU421_12240).
3. Nickel-sirohydrochlorin a,c-diamide => 15,17(3)-Seco-F430-17(3)-acid. ATP + Nickel-sirohydrochlorin a,c-diamide + 3 Reduced acceptor + H2O <=> ADP + Orthophosphate + 15,17(3)-Seco-F430-17(3)-acid + 3 Acceptor (R11628, EC 6.3.3.7). Catalysed by Ni-sirohydrochlorin a,c-diamide reductive cyclase subunit CfbD: cfbD (OU421_12235).
4. 15,17(3)-Seco-F430-17(3)-acid => Coenzyme F430. Reaction R11629. No gene is listed for this step.

Further reactions
* Cob(I)yrinate a,c diamide => Adenosyl cobyrinate a,c diamide. Cob(I)yrinate a,c diamide + ATP <=> Adenosyl cobyrinate a,c diamide + Triphosphate (R05220, EC 2.5.1.17). Catalysed by cob(I)alamin adenosyltransferase: cobO.
* Cob(I)alamin => Cobamide coenzyme. ATP + Cob(I)alamin <=> Triphosphate + Cobamide coenzyme (R01492, EC 2.5.1.17). Catalysed by cob(I)alamin adenosyltransferase: cobO.
* L-Threonine O-3-phosphate => D-1-Aminopropan-2-ol O-phosphate. L-Threonine O-3-phosphate <=> D-1-Aminopropan-2-ol O-phosphate + CO2 (R06530, EC 4.1.1.81). Catalysed by threonine-phosphate decarboxylase: OU421_10745.
* Cobinamide => Adenosyl cobinamide. ATP + Cobinamide <=> Triphosphate + Adenosyl cobinamide (R07268, EC 2.5.1.17). Catalysed by cob(I)alamin adenosyltransferase: cobO.
